Redox homeostasis > glutathione-based redox regulation
Populus trichocarpa, MapMan bin assignment (PLAZA 5.0)

Identifier: 10.3
Parent bin: Redox homeostasis
Child terms with annotated genes: Redox homeostasis > glutathione-based redox regulation > glutathione biosynthesis (4); Redox homeostasis > glutathione-based redox regulation > glutathione degradation (7); Redox homeostasis > glutathione-based redox regulation > glutathione S-transferase activities (67)

Redox homeostasis > glutathione-based redox regulation > glutathione biosynthesis (4):
LOC18098825, LOC18104039, LOC7458171, LOC7472768

Redox homeostasis > glutathione-based redox regulation > glutathione degradation (7):
Potri.017G124400, LOC18100791, LOC7469146, LOC18107563, LOC7493539, LOC7458623, LOC7469784

Redox homeostasis > glutathione-based redox regulation > glutathione S-transferase activities (67):
LOC18109969, LOC112323232, LOC7493873, LOC7460016, LOC7480906, LOC18109264, LOC7459174, Potri.001G437500, LOC112327473, LOC7489615, Potri.016G023340, Potri.011G140750, Potri.001G436800, LOC7460012, LOC7457899, Potri.001G437100, LOC7487421, LOC18100253, LOC7468479, LOC18106555, LOC127904017, LOC7490605, LOC7491027, Potri.005G037801, LOC7454450,
Potri.016G104500, LOC7479618, LOC7477018, LOC112327694, LOC18102327, LOC18102450, LOC18096455, LOC127903918, LOC7462470, LOC18097566, LOC18098397, LOC18096457, LOC7491378, LOC18102470, LOC18109391, LOC112323589, LOC18103438, LOC7472773, LOC7490614, LOC18102359, LOC7496893, LOC112328959, LOC18108801, LOC18096456, LOC18098066,
LOC18095525, LOC7459527, LOC7460361, LOC7464860, LOC112328944, LOC112323310, LOC18109626, LOC7453740, LOC7459169, LOC112323309, LOC7467597, LOC7465855, Potri.010G061500, LOC7491313, LOC18101623, Potri.001G437000, LOC7494660
